UDP-N-acetyl-alpha-D-glucosamine biosynthesis in Chitinimonas taiwanensis DSM 18899

Class: Nucleotide-sugar biosynthesis. Proteins placed by automatic annotation (unreviewed entries).

Sub-pathway: UDP-N-acetyl-alpha-D-glucosamine from N-acetyl-alpha-D-glucosamine 1-phosphate
Step 1 of 1: UDP-N-acetylglucosamine diphosphorylase (EC 2.7.7.23); glucosamine-1-phosphate N-acetyltransferase (EC 2.3.1.157). Genes: glmU (SAMN02745887_03081, A0A1K2HPG5)
  N-acetyl-alpha-D-glucosamine 1-phosphate + UTP + H(+) = UDP-N-acetyl-alpha-D-glucosamine + diphosphate [RHEA:13509]
  alpha-D-glucosamine 1-phosphate + acetyl-CoA = N-acetyl-alpha-D-glucosamine 1-phosphate + CoA + H(+) [RHEA:13725]
